Glycerolipid metabolism in Zunongwangia mangrovi DSM 24499
Subsystem of EMBL GEMs Zunongwangia mangrovi DSM 24499, a genome-scale metabolic model of Zunongwangia mangrovi DSM 24499. It holds 3 reactions and 4 genes.
The model file names no subsystems; reactions are grouped by the subsystem or pathway that their identifiers have in BiGG, VMH, KEGG or MetaCyc, so a group may be only a fragment of its pathway.

reaction | equation | compartment | EC | gene rule | PMID
Alcohol dehydrogenase  glycerol  NADP | D-Glyceraldehyde + H+ + NADPH -> Glycerol + NADP+ | cytosol | 1.1.1.72 | WP_092541066.1 or WP_092544822.1 | -
Dihydroxyacetone kinase | ATP + Dihydroxyacetone -> ADP + Dihydroxyacetone phosphate + H+ | cytosol | 2.7.1.29 | WP_092540153.1 | -
D-Glyceraldehyde dehydrogenase | D-Glyceraldehyde + H2O + NAD+ -> (R)-Glycerate + 2 H+ + NADH | cytosol | 1.2.1.3 | WP_092540371.1 | -